AGORA2 Escherichia sp 3 2 53FAA: Methionine and cysteine metabolism
Organism: Escherichia sp 3 2 53FAA
20 reactions and 22 genes.

1. Methyltransferase, EC 2.1.1.-
   5 Methyltetrahydropteroyltri L glutamate + S-Adenosyl-L-homocysteine + proton <=> S-Adenosyl-L-methionine + Tetrahydropteroyltri L glutamate  (cytosol)
   Genes: 469598.5.peg.4787

2. S-adenosylhomocysteine nucleosidase reversible, EC 3.2.2.9
   S-Adenosyl-L-homocysteine + Water <=> Adenine + S-Ribosyl-L-homocysteine  (cytosol)
   Genes: 469598.5.peg.3950

3. S-ribosylhomocysteine cleavage enzyme, EC 4.4.1.21
   S-Ribosyl-L-homocysteine => 4,5-dihydroxy-2,3-pentanedione + L-homocysteine  (cytosol)
   Genes: 469598.5.peg.1334

4. Cystathionine Beta-Synthase, EC 4.2.1.22
   L-homocysteine + L-serine => L-cystathionine + Water  (cytosol)
   Genes: 469598.5.3043_5.peg or 469598.5.3049_7.peg

5. cystathionine b-lyase, EC 4.4.1.8
   L-cystathionine + Water => L-homocysteine + Ammonium + Pyruvate  (cytosol)
   Genes: 469598.5.1213_18.peg

6. Methionine Synthase, EC 2.1.1.13
   5-Methyltetrahydrofolate + L-homocysteine => proton + L-methionine + 5,6,7,8-Tetrahydrofolate  (cytosol)
   Genes: 469598.5.3294.peg

7. Methionine Adenosyltransferase, EC 2.5.1.6
   ATP + Water + L-methionine => S-Adenosyl-L-methionine + hydrogenphosphate + Diphosphate  (cytosol)
   Genes: 469598.5.peg.1569 or 469598.5.peg.4010

8. L-methionine-S-oxide reductase, reversible, EC 1.8.4.13, 1.8.4.14
   L-Methionine Sulfoxide + Reduced thioredoxin <=> Water + L-methionine + Oxidized thioredoxin  (cytosol)
   Genes: 469598.5.peg.3497

9. cysteine synthase (Thiosulfate), EC 2.5.1.47
   O-Acetyl-L-serine + Reduced thioredoxin + thiosulfate(2-) <=> Acetate + L-cysteine + proton + Sulfite + Oxidized thioredoxin  (cytosol)
   Genes: 469598.5.peg.3043 or 469598.5.peg.3049

10. Cysteine Desulfhydrase, EC 4.4.1.1
   L-cysteine + Water => Hydrogen sulfide + Ammonium + Pyruvate  (cytosol)
   Genes: 469598.5.peg.1213

11. cysteine synthase, EC 2.5.1.47
   O-Acetyl-L-serine + Hydrogen sulfide => Acetate + L-cysteine + proton  (cytosol)
   Genes: 469598.5.3043_5.peg or 469598.5.3049_7.peg

12. O-Acetyl-L-homoserine succinate-lyase (adding cysteine), EC 2.5.1.48
   O-Acetyl-L-homoserine + L-cysteine => Acetate + L-cystathionine + proton  (cytosol)
   Genes: 469598.5.4683.peg

13. O-succinylhomoserine lyase reversible, EC 4.2.99.9
   L-cysteine + O-Succinyl-L-homoserine <=> L-cystathionine + proton + Succinate  (cytosol)
   Genes: 469598.5.peg.4683

14. O-succinylhomoserine lyase (H2S), irreversible, EC 4.2.99.9
   Hydrogen sulfide + O-Succinyl-L-homoserine => proton + L-homocysteine + Succinate  (cytosol)
   Genes: 469598.5.peg.4683

15. 5 methyltetrahydropteroyltriglutamate homocysteine S methyltransferase, EC 2.1.1.14
   5 Methyltetrahydropteroyltri L glutamate + L-homocysteine => L-methionine + Tetrahydropteroyltri L glutamate  (cytosol)
   Genes: 469598.5.4787_18.peg

16. homoserine O-succinyltransferase, EC 2.3.1.46
   L-homoserine + Succinyl-CoA => Coenzyme A + O-Succinyl-L-homoserine  (cytosol)
   Genes: 469598.5.3289.peg

17. O-succinylhomoserine lyase (elimination)
   Water + O-Succinyl-L-homoserine => 2-Oxobutanoate + proton + Ammonium + Succinate  (cytosol)
   Genes: 469598.5.peg.4683

18. RE3009C
   Phosphoadenosine phosphosulfate + Reduced thioredoxin => 2 proton + adenosine 3,5-bismonophosphate(4-) + Sulfite + Oxidized thioredoxin  (cytosol)
   Genes: 469598.5.peg.1263

19. Serine acetyltransferase (EC 2.3.1.30)
   Acetyl-CoA + L-serine => O-Acetyl-L-serine + Coenzyme A  (cytosol)
   Genes: 469598.5.4412_1.peg or 469598.5.629_4.peg

20. L-Serine Ammonia-Lyase Ec:4.3.1.17
   L-serine => Ammonium + Pyruvate  (cytosol)
   Genes: 469598.5.peg.1731 or 469598.5.peg.2077